Transferases: transferring one-carbon groups (EC 2.1) in the metabolic network rhea_CRIGR of Cricetulus griseus (Chinese hamster) (Cricetulus barabensis griseus)

- methylated-DNA--[protein]-cysteine S-methyltransferase: L-cysteinyl-[protein] + a 6-O-methyl-2'-deoxyguanosine in DNA <=> S-methyl-L-cysteinyl-[protein] + a 2'-deoxyguanosine in DNA [generic compartment 1]. Genes: MGMT_CRIGR. EC 2.1.1.63
- methylated-DNA--[protein]-cysteine S-methyltransferase: L-cysteinyl-[protein] + a 4-O-methyl-thymidine in DNA <=> S-methyl-L-cysteinyl-[protein] + a thymidine in DNA [generic compartment 1]. Genes: MGMT_CRIGR. EC 2.1.1.63
